Thiamine diphosphate biosynthesis in Nocardioides marmorisolisilvae

Class: Cofactor biosynthesis. Proteins placed by automatic annotation (unreviewed entries).

Sub-pathway: thiamine diphosphate from thiamine phosphate
Step 1 of 1: thiamine-phosphate kinase (EC 2.7.4.16). Genes: thiL (EFL95_13100, A0A3N0DW98)
  thiamine phosphate + ATP = thiamine diphosphate + ADP [RHEA:15913]
